MapMan bin: Protein biosynthesis > organelle machinery > plastidial ribosome biogenesis > small ribosomal subunit proteome > component uS6c
Species: Chenopodium quinoa
Database: MapMan bin assignment (MapMan store resource 546)
Identifier: 17.6.2.3.6
Parent bin: Protein biosynthesis > organelle machinery > plastidial ribosome biogenesis > small ribosomal subunit proteome

Genes assigned to this bin (2):
- aur62007009-ra
- aur62019873-ra
